Pathway: Glycosylphosphatidylinositol (GPI)-anchor biosynthesis - Bacillus rossius redtenbacheri
KEGG pathway bror00563
Organism: Bacillus rossius redtenbacheri (Eukaryotes > Animals > Insects > other Insecta)
Projected from a reference pathway through KEGG orthologs, so not all of it need apply to this organism.
Class: Metabolism > Glycan biosynthesis and metabolism

Cell surface proteins can be attached to the cell membrane via the glycolipid structure called glycosylphosphatidylinositol (GPI) anchor. Hundreds of GPI-anchored proteins have been identified in many eukaryotes ranging from protozoa and fungi to mammals. All protein-linked GPI anchors share a common core structure, characterized by the substructure Man (a1-4) GlcN (a1-6) myo-inositol-1P-lipid. Biosynthesis of GPI anchors proceeds in three stages: (i) preassembly of a GPI precursor in the ER membrane, (ii) attachment of the GPI to the C-terminus of a newly synthesized protein in the lumen of the ER, and (iii) lipid remodeling and/or carbohydrate side-chain modifications in the ER and the Golgi. Defects of GPI anchor biosynthesis gene result in a genetic disorder, paroxysmal nocturnal hemoglobinuria.

GPI-anchor biosynthesis, core oligosaccharide (module M00065, partly present)
1) 1-Phosphatidyl-D-myo-inositol => (GlcNAc)1 (Ino-P)1. UDP-N-acetyl-D-glucosamine + 1-Phosphatidyl-D-myo-inositol <=> UDP + G00143 (R05916, EC 2.4.1.198). Catalysed by phosphatidylinositol N-acetylglucosaminyltransferase subunit A: PIG-A (134534819); phosphatidylinositol N-acetylglucosaminyltransferase subunit C: PIG-C (134540024); phosphatidylinositol N-acetylglucosaminyltransferase subunit P: PIG-P (134532178).
2) (GlcNAc)1 (Ino-P)1 => (GlcN)1 (Ino-P)1. G00143 + H2O <=> G00144 + Acetate (R05917, EC 3.5.1.89). Catalysed by N-acetylglucosaminylphosphatidylinositol deacetylase: PIG-L (134537645).
3) (GlcN)1 (Ino-P)1 => (GlcN)1 (Ino(acyl)-P)1. Reaction R05918. No gene is listed for this step.
4) (GlcN)1 (Ino(acyl)-P)1 => (GlcN)1 (Ino(acyl)-P)1 (Man)1. Dolichyl phosphate D-mannose + G00145 <=> Dolichyl phosphate + G00146 (R05919, EC 2.4.1.-). Catalysed by GPI mannosyltransferase 1 subunit M: PIG-M (134534759).
5) (GlcN)1 (Ino(acyl)-P)1 (Man)1 <=> (GlcN)1 (Ino(acyl)-P)1 (Man)2. G00146 + Dolichyl phosphate D-mannose <=> G13128 + Dolichyl phosphate (R12350, EC 2.4.1.-). Catalysed by GPI mannosyltransferase 2: PIG-V (134543321).
6) (GlcN)1 (Ino(acyl)-P)1 (Man)2 <=> (GlcN)1 (Ino(acyl)-P)1 (Man)2 (EtN)1 (P)1. G13128 + Phosphatidylethanolamine <=> G00148 + 1,2-Diacyl-sn-glycerol (R12351, EC 2.7.-.-). Catalysed by GPI ethanolamine phosphate transferase 1: PIG-N (134541864).
7) (GlcN)1 (Ino(acyl)-P)1 (Man)2 (EtN)1 (P)1 => (GlcN)1 (Ino(acyl)-P)1 (Man)3 (EtN)1 (P)1. Dolichyl phosphate D-mannose + G00148 <=> Dolichyl phosphate + G00149 (R05922, EC 2.4.1.-). Catalysed by GPI mannosyltransferase 3: PIG-B (134542800).
8) (GlcN)1 (Ino(acyl)-P)1 (Man)3 (EtN)1 (P)1 => (GlcN)1 (Ino(acyl)-P)1 (Man)3 (EtN)2 (P)2. Phosphatidylethanolamine + G00149 <=> 1,2-Diacyl-sn-glycerol + G13044 (R08107, EC 2.7.-.-). Catalysed by GPI ethanolamine phosphate transferase 2/3 subunit F: PIG-F (134539718); GPI ethanolamine phosphate transferase 3 subunit O: PIG-O (134530588).
9) (GlcN)1 (Ino(acyl)-P)1 (Man)3 (EtN)2 (P)2 => (GlcN)1 (Ino(acyl)-P)1 (Man)3 (EtN)3 (P)3. Phosphatidylethanolamine + G13044 <=> 1,2-Diacyl-sn-glycerol + G13152 (R12702, EC 2.7.-.-). Catalysed by GPI ethanolamine phosphate transferase 2/3 subunit F: PIG-F; ethanolamine phosphate transferase 2 subunit G: PIG-G (134540013).

GPI-anchor remodeling (module M00983, partly present)
1) C22970 => C22971. C22970 + H2O <=> C22971 + Hexadecanoic acid (R13398, EC 3.-.-.-). Catalysed by GPI inositol-deacylase: 134535482.
2) C22971 => C22963. C22971 + H2O <=> C22963 + Ethanolamine phosphate (R13399, EC 3.1.-.-). Catalysed by ethanolamine phosphate phosphodiesterase: PGAP5 (134538958).
3) C22963 => C22964. Reaction R13394. No gene is listed for this step.
4) C22964 => C22965. C22964 + Stearoyl-CoA <=> C22965 + CoA (R13396, EC 2.3.1.-). Catalysed by post-GPI attachment to proteins factor 2: 134531120, 134540758.

Further reactions
  Dolichyl phosphate D-mannose + (GlcN)1 (Ino(acyl)-P)1 (Man)3 (EtN)1 (P)1 => (GlcN)1 (Ino(acyl)-P)1 (Man)4 (EtN)1 (P)1. Dolichyl phosphate D-mannose + G00149 <=> Dolichyl phosphate + G00140 (R07129, EC 2.4.1.-). Catalysed by GPI mannosyltransferase 4: PIG-Z (134541453).
  (GlcN)1 (Ino(acyl)-P)1 (Man)4 (EtN)1 (P)1 + Phosphatidylethanolamine => (GlcN)1 (Ino(acyl)-P)1 (Man)4 (EtN)2 (P)2. Phosphatidylethanolamine + G00140 <=> 1,2-Diacyl-sn-glycerol + G00141 (R05923, EC 2.7.-.-). Catalysed by GPI ethanolamine phosphate transferase 2/3 subunit F: PIG-F; GPI ethanolamine phosphate transferase 3 subunit O: PIG-O.
  (GlcN)1 (Ino(acyl)-P)1 (Man)4 (EtN)2 (P)2 + Phosphatidylethanolamine => (GlcN)1 (Ino(acyl)-P)1 (Man)4 (EtN)3 (P)3. Phosphatidylethanolamine + G00141 <=> 1,2-Diacyl-sn-glycerol + G00151 (R05924, EC 2.7.-.-). Catalysed by GPI ethanolamine phosphate transferase 2/3 subunit F: PIG-F; ethanolamine phosphate transferase 2 subunit G: PIG-G.
  C22972 => Hexadecanoic acid + C22966. C22972 + H2O <=> C22966 + Hexadecanoic acid (R12687, EC 3.-.-.-). Catalysed by GPI inositol-deacylase: 134535482.

Other genes on the map
  GAA1 (134539389): GPI-anchor transamidase subunit GAA1 [K05289]
  PIG-K (134542142): GPI-anchor transamidase subunit K [K05290]
  PIG-S (134528317): GPI-anchor transamidase subunit S [K05291]
  PIG-U (134527630): GPI-anchor transamidase subunit U [K05293]
